Isopentenyl diphosphate biosynthesis via DXP pathway in Parapedobacter composti

Class: Isoprenoid biosynthesis. Proteins placed by automatic annotation (unreviewed entries).

Sub-pathway: isopentenyl diphosphate from 1-deoxy-D-xylulose 5-phosphate
Step 1 of 6: 1-deoxy-D-xylulose-5-phosphate reductoisomerase (EC 1.1.1.267). Genes: dxr (SAMN05421747_1057, A0A1I1GNF4)
  2-C-methyl-D-erythritol 4-phosphate + NADP(+) = 1-deoxy-D-xylulose 5-phosphate + NADPH + H(+) [RHEA:13717]
Step 2 of 6: 2-C-methyl-D-erythritol 4-phosphate cytidylyltransferase (EC 2.7.7.60). Genes: ispD (SAMN05421747_11622, A0A1I1KJD8)
  2-C-methyl-D-erythritol 4-phosphate + CTP + H(+) = 4-CDP-2-C-methyl-D-erythritol + diphosphate [RHEA:13429]
Step 3 of 6: 4-(cytidine 5'-diphospho)-2-C-methyl-D-erythritol kinase (EC 2.7.1.148). Genes: ispE (SAMN05421747_11291, A0A1I1JLC3)
  4-CDP-2-C-methyl-D-erythritol + ATP = 4-CDP-2-C-methyl-D-erythritol 2-phosphate + ADP + H(+) [RHEA:18437]
Step 4 of 6: 2-C-methyl-D-erythritol 2,4-cyclodiphosphate synthase (EC 4.6.1.12). Genes: ispF (SAMN05421747_101278, A0A1I1E8T9)
  4-CDP-2-C-methyl-D-erythritol 2-phosphate = 2-C-methyl-D-erythritol 2,4-cyclic diphosphate + CMP [RHEA:23864]
Step 5 of 6: (E)-4-hydroxy-3-methylbut-2-enyl-diphosphate synthase (flavodoxin) (EC 1.17.7.3); (E)-4-hydroxy-3-methylbut-2-enyl-diphosphate synthase (ferredoxin) (EC 1.17.7.1). Genes: ispG (SAMN05421747_102262, A0A1I1F5H2)
  (2E)-4-hydroxy-3-methylbut-2-enyl diphosphate + oxidized [flavodoxin] + H2O + 2 H(+) = 2-C-methyl-D-erythritol 2,4-cyclic diphosphate + reduced [flavodoxin] [RHEA:43604]
  (2E)-4-hydroxy-3-methylbut-2-enyl diphosphate + 2 oxidized [2Fe-2S]-[ferredoxin] + H2O = 2-C-methyl-D-erythritol 2,4-cyclic diphosphate + 2 reduced [2Fe-2S]-[ferredoxin] + H(+) [RHEA:26119]
